Organism: Leptospira interrogans serovar Lai str. 56601. Proteins placed by automatic annotation (unreviewed entries).

Member: cytochrome-c oxidase (EC 7.1.1.9). Genes: cyoB (LA_0243, Q8F9F2)
  4 Fe(II)-[cytochrome c] + O2 + 8 H(+)(in) = 4 Fe(III)-[cytochrome c] + 2 H2O + 4 H(+)(out) [RHEA:11436]

Pathway: oxidative phosphorylation (energy metabolism) in Leptospira interrogans serovar Lai str. 56601.
